LPS core biosynthesis in Sinorhizobium glycinis

Class: Bacterial outer membrane biogenesis. Proteins placed by automatic annotation (unreviewed entries).

Member: lipid IVA 3-deoxy-D-manno-octulosonic acid transferase (EC 2.4.99.12). Genes: AU381_03220 (A0A178Y0B0)
  lipid IVA (E. coli) + CMP-3-deoxy-beta-D-manno-octulosonate = alpha-Kdo-(2->6)-lipid IVA (E. coli) + CMP + H(+) [RHEA:28066]
